Flavonoid biosynthesis in Cocos nucifera

Class: Secondary metabolite biosynthesis. Proteins placed by automatic annotation (unreviewed entries).

Other members. Genes: COCNU_04G002530 (A0A8K0I597), COCNU_12G007220 (A0A8K0IRV9), COCNU_12G007230 (A0A8K0IS18), COCNU_12G007210 (A0A8K0NAW5)
